L-valine biosynthesis in Aurantiacibacter luteus

Class: Amino-acid biosynthesis. Proteins placed by automatic annotation (unreviewed entries).

Sub-pathway: L-valine from pyruvate
Step 1 of 4: acetolactate synthase (EC 2.2.1.6). Genes: AAW00_04235 (A0A0G9MY66), AAW00_04230 (A0A0G9MYL0)
  2 pyruvate + H(+) = (2S)-2-acetolactate + CO2 [RHEA:25249]
Step 2 of 4: ketol-acid reductoisomerase (NADP(+)) (EC 1.1.1.86); ketol-acid reductoisomerase [NAD(P)(+)] (EC 1.1.1.383). Genes: ilvC (AAW00_04245, A0A0G9MXZ6)
  (2R)-2,3-dihydroxy-3-methylbutanoate + NADP(+) = (2S)-2-acetolactate + NADPH + H(+) [RHEA:22068]
  (2R,3R)-2,3-dihydroxy-3-methylpentanoate + NADP(+) = (S)-2-ethyl-2-hydroxy-3-oxobutanoate + NADPH + H(+) [RHEA:13493]
Step 3 of 4: dihydroxy-acid dehydratase (EC 4.2.1.9). Genes: ilvD (AAW00_02915, A0A0G9MXW0)
  (2R)-2,3-dihydroxy-3-methylbutanoate = 3-methyl-2-oxobutanoate + H2O [RHEA:24809]
  (2R,3R)-2,3-dihydroxy-3-methylpentanoate = (S)-3-methyl-2-oxopentanoate + H2O [RHEA:27694]
Step 4 of 4: branched-chain-amino-acid transaminase (EC 2.6.1.42). Genes: AAW00_06000 (A0A0G9MYX9)
  L-isoleucine + 2-oxoglutarate = (S)-3-methyl-2-oxopentanoate + L-glutamate [RHEA:24801]
  L-valine + 2-oxoglutarate = 3-methyl-2-oxobutanoate + L-glutamate [RHEA:24813]
  L-leucine + 2-oxoglutarate = 4-methyl-2-oxopentanoate + L-glutamate [RHEA:18321]
